# Bacillus amyloliquefaciens MBE1283

Carbohydrate-active enzymes of this genome, by CAZy family (locus or protein name [GenBank protein]).
Taxonomy ID: 1390
Lineage: cellular organisms; Bacteria; Bacillati; Bacillota; Bacilli; Caryophanales; Bacillaceae; Bacillus; Bacillus subtilis group; group; Bacillus amyloliquefaciens
Glycoside Hydrolases (GH) in 37 proteins; GlycosylTransferases (GT) in 41 proteins; Polysaccharide Lyases (PL) in 3 proteins; Carbohydrate Esterases (CE) in 8 proteins; Auxiliary Activitys (AA) in 1 proteins; Carbohydrate-Binding Modules (CBM) in 16 proteins

GH1
  AVM03_12605 [ALV03179.1]
  AVM03_00590 [ALV00931.1]
  AVM03_04315 [ALV01641.1]
GH3
  AVM03_14825 [ALV03555.1]
GH4
  AVM03_17770 [ALV04092.1]
  AVM03_08420 [ALV02413.1]
  AVM03_12535 [ALV03166.1]
GH5+CBM3
  AVM03_03620 [ALV01512.1]
GH11
  AVM03_11660 [ALV03000.1]
GH13
  AVM03_15260 [ALV03634.1]
  AVM03_08990 [ALV04409.1]
  AVM03_17590 [ALV04058.1]
GH13+CBM26
  AVM03_15350 [ALV03651.1]
GH16
  AVM03_12745 [ALV03205.1]
GH23
  AVM03_00305 [ALV00881.1]
  AVM03_04075 [ALV01594.1]
GH26
  AVM03_12620 [ALV03182.1]
GH30
  AVM03_04310 [ALV01640.1]
  AVM03_03640 [ALV01516.1]
GH32
  AVM03_10700 [ALV02817.1]
  AVM03_12310 [ALV03124.1]
  AVM03_13510 [ALV03341.1]
GH43
  AVM03_07760 [ALV02289.1]
GH43+CBM6
  AVM03_03645 [ALV01517.1]
GH43+CBM91
  AVM03_03270 [ALV01445.1]
GH46
  AVM03_09680 [ALV02625.1]
GH51
  AVM03_07715 [ALV02281.1]
  AVM03_07610 [ALV02263.1]
GH53
  AVM03_00560 [ALV00925.1]
GH68
  AVM03_13505 [ALV03340.1]
GH73
  AVM03_08865 [ALV02474.1]
  AVM03_11270 [ALV02926.1]
GH113
  AVM03_07190 [ALV02185.1]
GH126
  AVM03_15915 [ALV03760.1]
GH171
  AVM03_14820 [ALV03554.1]
GT1
  AVM03_16665 [ALV03891.1]
  AVM03_00645 [ALV00941.1]
  AVM03_04220 [ALV01622.1]
GT2
  AVM03_17405 [ALV04024.1]
  AVM03_15930 [ALV03763.1]
  AVM03_10600 [ALV02801.1]
  AVM03_00985 [ALV01006.1]
  AVM03_11295 [ALV04429.1]
  AVM03_11250 [ALV02922.1]
  AVM03_12250 [ALV03115.1]
  AVM03_10575 [ALV02796.1]
  AVM03_04430 [ALV01662.1]
  AVM03_17370 [ALV04018.1]
  AVM03_11170 [ALV02907.1]
  AVM03_17925 [ALV04121.1]
  AVM03_01115 [ALV01031.1]
  AVM03_10585 [ALV02798.1]
  AVM03_12280 [ALV04434.1]
GT4
  AVM03_04935 [ALV01754.1]
  AVM03_13430 [ALV03325.1]
  AVM03_10595 [ALV02800.1]
  AVM03_11165 [ALV02906.1]
  AVM03_10605 [ALV02802.1]
  AVM03_13445 [ALV03328.1]
  AVM03_11190 [ALV02911.1]
GT8
  AVM03_12490 [ALV03158.1]
GT26
  AVM03_11260 [ALV02924.1]
GT28
  AVM03_02095 [ALV01218.1]
  AVM03_04675 [ALV01706.1]
GT51
  AVM03_18775 [ALV04259.1]
  AVM03_12035 [ALV03072.1]
  AVM03_04870 [ALV01741.1]
  AVM03_09115 [ALV04410.1]
GT119
  AVM03_12345 [ALV03131.1]
  AVM03_02090 [ALV01217.1]
  AVM03_11615 [ALV02991.1]
  AVM03_01910 [ALV01183.1]
GT122
  AVM03_10590 [ALV02799.1]
GTnc
  AVM03_17375 [ALV04479.1]
  AVM03_17365 [ALV04017.1]
  AVM03_12220 [ALV03109.1]
PL1
  AVM03_12815 [ALV03215.1]
  AVM03_17455 [ALV04032.1]
PL9
  AVM03_11015 [ALV02877.1]
CE4
  AVM03_14705 [ALV03544.1]
  AVM03_18540 [ALV04214.1]
  AVM03_02830 [ALV01361.1]
  AVM03_17695 [ALV04077.1]
  AVM03_06605 [ALV02075.1]
CE7
  AVM03_15420 [ALV03665.1]
CE9
  AVM03_10900 [ALV02856.1]
CE14
  AVM03_04940 [ALV01755.1]
AA10
  AVM03_03370 [ALV01463.1]
CBM50
  AVM03_00945 [ALV00998.1]
  AVM03_07035 [ALV02156.1]
  AVM03_05200 [ALV01805.1]
  AVM03_01490 [ALV01105.1]
  AVM03_00880 [ALV00986.1]
  AVM03_07410 [ALV02226.1]
CBM50+CBM50
  AVM03_18440 [ALV04196.1]
  AVM03_04105 [ALV01599.1]
CBM50+CBM50+CBM50+CBM50
  AVM03_04215 [ALV01621.1]
CBM50+CBM50+CBM50+CBM50+CBM50
  AVM03_18415 [ALV04191.1]
CBM50+CBM50+GH18
  AVM03_13870 [ALV03403.1]
  AVM03_01165 [ALV01041.1]